Pathway: Platinum drug resistance - Bos mutus (wild yak)
KEGG pathway bom01524
Organism: Bos mutus (wild yak) (Eukaryotes > Animals > Mammals > Artiodactyla)
Genes are placed on KEGG's reference pathway by orthology. The organism may not use every step.
Class: Human Diseases > Drug resistance: antineoplastic

Interactions and regulation (reference wiring, genes placed by orthology)
CDKN2A inhibits MDM2.
MDM2 inhibits TP53.
TP53 induces expression of FAS, BAX, BAK1, PMAIP1 and BBC3 (this link is lost in the disease state).
FASLG activates FAS.
FAS activates FADD.
FADD activates CASP8.
CASP8 activates CASP3 and BID.
CASP8 activates ATM/102270218 [ATM] and TP53 by phosphorylation.
ATM/102270218 [ATM] activates TP53 by phosphorylation.
ERBB2 activates PIK3CD group (PIK3CD, PIK3CA, PIK3CB, PIK3R1, PIK3R3, PIK3R2).
ERBB2 indirectly activates MAPK3/MAPK1.
PIK3CD group activates PDPK1.
PDPK1 activates AKT3/AKT2/AKT1.
AKT3/AKT2/AKT1 activates CDKN1A by phosphorylation.
AKT3/AKT2/AKT1 inhibits BAD and CASP9 by phosphorylation.
AKT3/AKT2/AKT1 indirectly activates BIRC3 group (BIRC3, BIRC2, XIAP, BIRC5).
BIRC3 group inhibits CASP3 and CASP9.
CASP9 activates CASP3.
CDKN1A inhibits CASP3 and MAP3K5.
BAD inhibits BCL2L1/102271380 [BCL2L1] and BCL2.
BCL2 inhibits BAX and BAK1.
BCL2L1/102271380 [BCL2L1] inhibits BAX and BAK1.
MAPK3/MAPK1 inhibits BAD by phosphorylation.
CYCS group (CYCS, 102276866 [CYC], 102277261 [CYC], 102283393 [CYC], 106700494 [CYC]) binds APAF1.
The complex of APAF1 + CYCS group activates CASP9.
PMAIP1 inhibits BCL2L1/102271380 [BCL2L1] and BCL2.
BBC3 inhibits BCL2L1/102271380 [BCL2L1] and BCL2.

Genes
102264374: glutathione S-transferase A1 [K00799; EC 2.5.1.18]
102264698: glutathione S-transferase omega-1 [K00799; EC 2.5.1.18]
MGST3 (102268301): microsomal glutathione S-transferase 3 [K00799; EC 2.5.1.18]
MGST1 (102271019): microsomal glutathione S-transferase 1 [K00799; EC 2.5.1.18]
102274807: glutathione S-transferase A1 [K00799; EC 2.5.1.18]
MGST2 (102276470): microsomal glutathione S-transferase 2 [K00799; EC 2.5.1.18]
102276661: glutathione S-transferase theta-1 [K00799; EC 2.5.1.18]
102276933: glutathione S-transferase theta-1 [K00799; EC 2.5.1.18]
102278818: glutathione S-transferase theta-1 [K00799; EC 2.5.1.18]
GSTA4 (102280813): glutathione S-transferase alpha 4 [K00799; EC 2.5.1.18]
GSTM3 (102281683): glutathione S-transferase mu 3 [K00799; EC 2.5.1.18]
102281969: glutathione S-transferase Mu 1 [K00799; EC 2.5.1.18]
102282430: glutathione S-transferase Mu 1-like [K00799; EC 2.5.1.18]
102282708: glutathione S-transferase Mu 1 [K00799; EC 2.5.1.18]
102283179: glutathione S-transferase Mu 1 [K00799; EC 2.5.1.18]
102283655: glutathione S-transferase Mu 1 [K00799; EC 2.5.1.18]
102287938: glutathione S-transferase A2 [K00799; EC 2.5.1.18]
GSTO2 (102288026): glutathione S-transferase omega-2 [K00799; EC 2.5.1.18]
102288177: glutathione S-transferase A4-like [K00799; EC 2.5.1.18]
GSTO1 (102288314): glutathione S-transferase omega-1 [K00799; EC 2.5.1.18]
PIK3CD (102274461): phosphatidylinositol 4,5-bisphosphate 3-kinase catalytic subunit delta isoform isoform X1 [K00922; EC 2.7.1.153]
PIK3CA (102274553): phosphatidylinositol 4,5-bisphosphate 3-kinase catalytic subunit alpha isoform [K00922; EC 2.7.1.153]
PIK3CB (102277548): phosphatidylinositol 4,5-bisphosphate 3-kinase catalytic subunit beta isoform [K00922; EC 2.7.1.153]
APAF1 (102285660): apoptotic protease-activating factor 1 isoform X1 [K02084]
BAD (102275975): bcl2-associated agonist of cell death [K02158]
BAX (102279740): apoptosis regulator BAX isoform X1 [K02159]
BCL2 (102268592): apoptosis regulator Bcl-2 isoform X1 [K02161]
CASP3 (102287348): caspase-3 [K02187; EC 3.4.22.56]
REV3L (102285311): REV3 like, DNA directed polymerase zeta catalytic subunit [K02350; EC 2.7.7.7]
FADD (102271962): FAS-associated death domain protein [K02373]
PIK3R1 (102266922): phosphatidylinositol 3-kinase regulatory subunit alpha isoform X1 [K02649]
PIK3R3 (102280296): phosphatidylinositol 3-kinase regulatory subunit gamma isoform X1 [K02649]
PIK3R2 (102286868): phosphatidylinositol 3-kinase regulatory subunit beta [K02649]
TOP2A (102276087): topoisomerase (DNA) II alpha [K03164; EC 5.6.2.2]
TOP2B (102276458): topoisomerase (DNA) II beta [K03164; EC 5.6.2.2]
POLH (102279938): DNA polymerase eta [K03509; EC 2.7.7.7]
MAPK3 (102272368): mitogen-activated protein kinase 3 [K04371; EC 2.7.11.24]
MAPK1 (102284931): mitogen-activated protein kinase 1 [K04371; EC 2.7.11.24]
FASLG (102281889): tumor necrosis factor ligand superfamily member 6 [K04389]
FAS (102273906): tumor necrosis factor receptor superfamily member 6 isoform X1 [K04390]
CASP8 (102272602): caspase-8 [K04398; EC 3.4.22.61]
CASP9 (102268660): caspase-9 isoform X1 [K04399; EC 3.4.22.62]
MAP3K5 (102276849): LOW QUALITY PROTEIN: mitogen-activated protein kinase kinase kinase 5 [K04426; EC 2.7.11.25]
TP53 (102272370): cellular tumor antigen p53 [K04451]
AKT3 (102265427): RAC-gamma serine/threonine-protein kinase isoform X1 [K04456; EC 2.7.11.1]
AKT2 (102275199): AKT serine/threonine kinase 2 [K04456; EC 2.7.11.1]
AKT1 (102283212): RAC-alpha serine/threonine-protein kinase [K04456; EC 2.7.11.1]
102271380: bcl-2-like protein 1 [K04570]
BCL2L1 (102277355): bcl-2-like protein 1 [K04570]
XIAP (102275096): E3 ubiquitin-protein ligase XIAP [K04725; EC 2.3.2.27]
BID (102279560): BH3-interacting domain death agonist isoform X1 [K04726]
102270218: serine-protein kinase ATM [K04728; EC 2.7.11.1]
ATM (102278968): serine-protein kinase ATM isoform X1 [K04728; EC 2.7.11.1]
ERBB2 (102267975): receptor tyrosine-protein kinase erbB-2 [K05083; EC 2.7.10.1]
ABCC2 (102283570): ATP binding cassette subfamily C member 2 [K05666]
PDPK1 (102264327): 3-phosphoinositide-dependent protein kinase 1 [K06276; EC 2.7.11.1]
CDKN2A (102284461): cyclin dependent kinase inhibitor 2A [K06621]
CDKN1A (102268672): cyclin-dependent kinase inhibitor 1 [K06625]
MDM2 (102287490): E3 ubiquitin-protein ligase Mdm2 isoform X2 [K06643; EC 2.3.2.27]
BIRC5 (102275014): baculoviral IAP repeat-containing protein 5 [K08731]
MLH1 (102287479): DNA mismatch repair protein MLH1 [K08734]
MSH2 (102268614): DNA mismatch repair protein MSH2 [K08735]
MSH3 (102274795): DNA mismatch repair protein MSH3 [K08736]
MSH6 (102269162): DNA mismatch repair protein MSH6 [K08737]
102276866: cytochrome c [K08738]
102277261: cytochrome c [K08738]
CYCS (102277620): cytochrome c [K08738]
102283393: cytochrome c [K08738]
106700494: cytochrome c [K08738]
PMAIP1 (102285398): phorbol-12-myristate-13-acetate-induced protein 1 [K10131]
BBC3 (102284902): bcl-2-binding component 3 isoform X1 [K10132]
BRCA1 (102266344): breast cancer type 1 susceptibility protein isoform X5 [K10605; EC 2.3.2.27]
XPA (102264799): DNA-repair protein complementing XP-A cells [K10847]
ERCC1 (102279664): DNA excision repair protein ERCC-1 [K10849]
BAK1 (102266544): bcl-2 homologous antagonist/killer [K14021]
SLC31A1 (102280601): solute carrier family 31 member 1 [K14686]
BIRC3 (102269806): baculoviral IAP repeat-containing protein 3 [K16060]
BIRC2 (102286771): baculoviral IAP repeat-containing protein 2 isoform X1 [K16060]
ATP7A (102277252): ATPase copper transporting alpha [K17686; EC 7.2.2.8]
ATP7B (102285974): ATPase copper transporting beta [K17686; EC 7.2.2.8]
102271929: glutathione S-transferase P [K23790; EC 2.5.1.18]
102272205: glutathione S-transferase P [K23790; EC 2.5.1.18]
